3-deoxy-D-manno-octulosonate biosynthesis in Pandoraea bronchicola

Class: Carbohydrate biosynthesis. Proteins placed by automatic annotation (unreviewed entries).

Sub-pathway: 3-deoxy-D-manno-octulosonate from D-ribulose 5-phosphate
Step 2 of 3: 3-deoxy-8-phosphooctulonate synthase (EC 2.5.1.55). Genes: kdsA (PBR20603_01776, A0A5E5BR89)
  D-arabinose 5-phosphate + phosphoenolpyruvate + H2O = 3-deoxy-alpha-D-manno-2-octulosonate-8-phosphate + phosphate [RHEA:14053]
